One subsystem of Path2Models BMID000000140618, a genome-scale metabolic model of Drosophila ananassae: 2 reactions and 4 genes.
The model assigns no subsystems; reactions are grouped by the KEGG pathway of their KEGG reaction, so a group may be only a fragment of its pathway. Arrows are two-way because the pipeline did not curate directions.

1. (S)-3-Hydroxybutanoyl-CoA hydro-lyase, EC 4.2.1.-, 4.2.1.116, 4.2.1.17, 4.2.1.55
   H2O + crotonoyl-CoA(4-) <=> (S)-3-hydroxybutanoyl-CoA(4-)  (intracellular)
   Genes: Echs1 [Dana_GF11161] or Mtpalpha [Dana_GF21951]

2. Acetyl-CoA:acetyl-CoA C-acetyltransferase, EC 2.3.1.16, 2.3.1.9
   CoA + acetoacetyl-CoA(4-) <=> 2 acetyl-CoA(4-)  (intracellular)
   Genes: Acat1 [Dana_GF21242] or Acat2 [Dana_GF24451]

Subsystem: Benzoate degradation